A KEGG organism pathway
Organism: Caproicibacterium lactatifermentans (Prokaryotes > Bacteria > Clostridia > Caproicibacterium)
Genes are placed on KEGG's reference pathway by orthology. The organism may not use every step.
Only part of this genome's gene assignments is listed here.

Reactions:
* Glycerone phosphate => D-Glyceraldehyde 3-phosphate. D-Glyceraldehyde 3-phosphate <=> Glycerone phosphate (R01015, EC 5.3.1.1). Catalysed by triosephosphate isomerase (TIM): GJQ69_01395.

The pathway described above: Inositol phosphate metabolism - Caproicibacterium lactatifermentans
KEGG pathway clf00562
Class: Metabolism > Carbohydrate metabolism
